D-alanine biosynthesis in Lactobacillus iners DSM 13335

Class: Amino-acid biosynthesis. Proteins placed by automatic annotation (unreviewed entries).

Sub-pathway: D-alanine from L-alanine
Step 1 of 1: alanine racemase (EC 5.1.1.1). Genes: alr (HMPREF0520_0502, C8PBN2)
  L-alanine = D-alanine [RHEA:20249]
